TCA cycle in Campylobacter mucosalis DSM 21682
Subsystem of EMBL GEMs Campylobacter mucosalis DSM 21682, a genome-scale metabolic model of Campylobacter mucosalis DSM 21682. It holds 3 reactions and 7 genes.
The model file names no subsystems; reactions are grouped by the subsystem or pathway that their identifiers have in BiGG, VMH, KEGG or MetaCyc, so a group may be only a fragment of its pathway.

1. 2-oxoglutarate synthase (rev), EC 1.2.7.3
   2-Oxoglutarate + CoA + H+ + Oxidized ferredoxin => CO2 + Succinyl-CoA + Reduced ferredoxin  (cytosol)
   Genes: WP_034967195.1 and WP_034967198.1 and WP_034967200.1 and WP_034967202.1

2. Pyruvate carboxylase, EC 6.4.1.1
   ATP + Bicarbonate + Pyruvate => ADP + H+ + Oxaloacetate + Phosphate  (cytosol)
   Genes: WP_034969978.1 or (WP_034968171.1 and WP_034969978.1)

3. Pyruvate dehydrogenase (dihydrolipoamide dehydrogenase) reversible, EC 1.8.1.4
   NAD+ + Dihydrolipoamide => H+ + NADH + Lipoamide  (cytosol)
   Genes: WP_034968490.1

Genes: WP_034967195.1, WP_034967198.1, WP_034967200.1, WP_034967202.1, WP_034969978.1, WP_034968171.1, WP_034968490.1